One subsystem of EMBL GEMs Mycoplasma synoviae ATCC 25204 WVU1853, a genome-scale metabolic model of Mycoplasma synoviae ATCC 25204 WVU1853: 3 reactions and 1 gene.
The model file names no subsystems; reactions are grouped by the subsystem or pathway that their identifiers have in BiGG, VMH, KEGG or MetaCyc, so a group may be only a fragment of its pathway.

- ATP [cytosol] + H2O [cytosol] + Fe2+ [periplasm] -> ADP [cytosol] + Fe2+ [cytosol] + H+ [cytosol] + Phosphate [cytosol]. Iron (II) transport via ABC system (periplasm), encoded by obgE.
- Ammonium [periplasm] <-> Ammonium [cytosol]. Ammonia reversible transport (periplasm), spontaneous (no gene).
- ATP [cytosol] + H2O [cytosol] + Phosphate [periplasm] -> ADP [cytosol] + H+ [cytosol] + 2 Phosphate [cytosol]. Phosphate transport via ABC system (uptake, periplasm) (EC 3.6.3.27), no gene assigned.

Subsystem: Inorganic Ion Transport and Metabolism